Organism: Oryza alta
Source: MapMan bin assignment (PLAZA 5.0)

Genes assigned to this bin (3):
- GWHGAZTO037105
- GWHGAZTO037106
- GWHGAZTO085969

MapMan bin: Protein translocation > mitochondrion > outer mitochondrion membrane SAM insertion system > component Metaxin
Identifier: 23.2.2.2
Parent bin: Protein translocation > mitochondrion > outer mitochondrion membrane SAM insertion system
